ABC transporters - Bombiscardovia apis
KEGG pathway bapk02010
Organism: Bombiscardovia apis (Prokaryotes > Bacteria > Actinomycetota > Bombiscardovia)
Genes are placed on KEGG's reference pathway by orthology. The organism may not use every step.
Only part of this genome's gene assignments is listed here.
Class: Environmental Information Processing > Membrane transport

The ATP-binding cassette (ABC) transporters form one of the largest known protein families, and are widespread in bacteria, archaea, and eukaryotes. They couple ATP hydrolysis to active transport of a wide variety of substrates such as ions, sugars, lipids, sterols, peptides, proteins, and drugs. The structure of a prokaryotic ABC transporter usually consists of three components; typically two integral membrane proteins each having six transmembrane segments, two peripheral proteins that bind and hydrolyze ATP, and a periplasmic (or lipoprotein) substrate-binding protein. Many of the genes for the three components form operons as in fact observed in many bacterial and archaeal genomes. On the other hand, in a typical eukaryotic ABC transporter, the membrane spanning protein and the ATP-binding protein are fused, forming a multi-domain protein with the membrane-spanning domain (MSD) and the nucleotide-binding domain (NBD).

Interactions and regulation (reference wiring, genes placed by orthology):
- Key: -> activation, -| inhibition, => induced expression, =| repressed expression, --- binding, -+- dissociation, ..> indirect effect, -/- lost interaction, ... state change.
- Orthophosphate is linked to the complex of pstB + pstA + pstC + pstS (relation type not given)
- L-Glutamate is linked to the complex of gluA + gluD + gluC + gluB_1/gluB_2 (relation type not given)
- Maltose/Maltodextrin is linked to msiK (relation type not given)
- Galactose oligosaccharide/Cyclomaltodextrin/Maltodextrin is linked to msiK (relation type not given)
- Melibiose/Raffinose/Isomaltotriose is linked to msiK (relation type not given)
- Mannitol/D-Sorbitol is linked to msiK (relation type not given)
- D-Methionine is linked to the complex of metN + KIMH_11180 [metI] + KIMH_11170 [metQ] (relation type not given)
- Sucrose/Maltose/alpha,alpha-Trehalose is linked to the complex of aglE + msiK + KIMH_14060 [aglF] (relation type not given)
- Oligopeptide is linked to the complex of dppD + dppC + dppB + dppA2_1 group (dppA2_1, dppA2_2, dppA2_3, dppA2_4, dppA1) (relation type not given)
- Cellobiose is linked to msiK (relation type not given)
- alpha-1,5-L-Arabinobiose/alpha-1,5-L-Arabinotriose/alpha-1,5-L-Arabinotetraose is linked to msiK (relation type not given)
- Chitobiose is linked to the complex of KIMH_08830 [dasC] + KIMH_08820 [dasB] + KIMH_08810 [dasA] + msiK (relation type not given)
- D-Glucose/D-Mannose is linked to msiK (relation type not given)
- Biotin is linked to KIMH_12170 [ecfT] (relation type not given)
- sn-Glycerol 3-phosphate is linked to the complex of KIMH_11840 [ugpE] + KIMH_11830 [ugpA] + KIMH_11850 [ugpB] (relation type not given)

Genes:
- pstB (KIMH_03530): phosphate import ATP-binding protein PstB [K02036; EC 7.3.2.1]
- pstC (KIMH_03510): phosphate transport system permease protein [K02037]
- pstA (KIMH_03520): phosphate transport system permease protein [K02038]
- pstS (KIMH_03500): phosphate transport system substrate-binding protein [K02040]
- metN (KIMH_11190): D-methionine transport system ATP-binding protein [K02071]
- KIMH_11180: D-methionine transport system permease protein [K02072]
- KIMH_11170: D-methionine transport system substrate-binding protein [K02073]
- KIMH_11850: sn-glycerol 3-phosphate transport system substrate-binding protein [K05813]
- KIMH_11830: sn-glycerol 3-phosphate transport system permease protein [K05814]
- KIMH_11840: sn-glycerol 3-phosphate transport system permease protein [K05815]
- ftsX (KIMH_10960): cell division transport system permease protein [K09811]
- ftsE (KIMH_10970): cell division transport system ATP-binding protein [K09812]
- gluB_1 (KIMH_07210): glutamate transport system substrate-binding protein [K10005]
- gluB_2 (KIMH_08880): glutamate transport system substrate-binding protein [K10005]
- gluC (KIMH_08870): glutamate transport system permease protein [K10006]
- gluD (KIMH_08860): glutamate transport system permease protein [K10007]
- gluA (KIMH_08890): glutamate ABC transporter ATP-binding protein [K10008; EC 7.4.2.1]
- msiK (KIMH_15280): multiple sugar transport system ATP-binding protein [K10112; EC 7.5.2.-]
- aglE (KIMH_14070): alpha-glucoside transport system substrate-binding protein [K10232]
- KIMH_14060: alpha-glucoside transport system permease protein [K10233]
- dppD (KIMH_09290): oligopeptide transport system ATP-binding protein [K10823, K15583]
- dppA2_1 (KIMH_09320): oligopeptide transport system substrate-binding protein [K15580]
- dppA2_2 (KIMH_09330): oligopeptide transport system substrate-binding protein [K15580]
- dppA2_3 (KIMH_09340): oligopeptide transport system substrate-binding protein [K15580]
- dppA2_4 (KIMH_09350): oligopeptide transport system substrate-binding protein [K15580]
- dppA1 (KIMH_11400): oligopeptide transport system substrate-binding protein [K15580]
- dppB (KIMH_09310): oligopeptide transport system permease protein [K15581]
- dppC (KIMH_09300): oligopeptide transport system permease protein [K15582]
- cydD (KIMH_02530): ATP-binding cassette, subfamily C, bacterial CydC [K16012]
- cydC (KIMH_02520): ATP-binding cassette, subfamily C, bacterial CydD [K16013]
- KIMH_00300: ATP-binding cassette, subfamily C, bacterial CydCD [K16014]
- KIMH_12170: energy-coupling factor transport system permease protein [K16785]
- KIMH_08810: N,N'-diacetylchitobiose transport system substrate-binding protein [K17329]
- KIMH_08820: N,N'-diacetylchitobiose transport system permease protein [K17330]
- KIMH_08830: N,N'-diacetylchitobiose transport system permease protein [K17331]
